Cell wall organisation > hemicellulose > arabinogalactan > biosynthesis > beta-1,6-glucuronosyltransferase
Triticum turgidum, MapMan bin assignment (PLAZA 5.0)

Identifier: 21.2.5.1.3
Parent bin: Cell wall organisation > hemicellulose > arabinogalactan > biosynthesis

Genes assigned to this bin (2):
- TRITD5Av1G000210
- TRITD5Bv1G000600
